EMBL GEMs Luteibacter rhizovicinus DSM 16549: Transport, Outer Membrane Porin
Organism: Luteibacter rhizovicinus DSM 16549
84 reactions and 5 genes.
The model file names no subsystems; reactions are grouped by the subsystem or pathway that their identifiers have in BiGG, VMH, KEGG or MetaCyc, so a group may be only a fragment of its pathway.

reaction | equation | compartment | EC | gene rule | PMID
23CAMPtex: 23cAMP transport via diffusion (extracellular to periplasm) | 2',3'-Cyclic AMP [extracellular space] <=> 2',3'-Cyclic AMP [periplasm] | several | - | - | -
23CCMPtex: 23cCMP transport via diffusion (extracellular to periplasm) | 2',3'-Cyclic CMP [extracellular space] <=> 2',3'-Cyclic CMP [periplasm] | several | - | - | -
23CGMPtex: 23cGMP transport via diffusion (extracellular to periplasm) | 2',3'-Cyclic GMP [extracellular space] <=> 2',3'-Cyclic GMP [periplasm] | several | - | - | -
23CUMPtex: 23cUMP transport via diffusion (extracellular to periplasm) | 2',3'-Cyclic UMP [extracellular space] <=> 2',3'-Cyclic UMP [periplasm] | several | - | - | -
3hoxpactex: 3 hydroxyphenylacetic acid transport via diffusion extracellular to periplasm | 3 Hydroxyphenylacetic acid [extracellular space] <=> 3 Hydroxyphenylacetic acid [periplasm] | several | - | WP_046966240.1 | -
4PEPTtex: LalaDgluMdapDala (pentapeptide) transport via diffusion (extracellular to periplasm) | L-alanine-D-glutamate-meso-2,6-diaminoheptanedioate-D-alanine [extracellular space] <=> L-alanine-D-glutamate-meso-2,6-diaminoheptanedioate-D-alanine [periplasm] | several | - | - | -
ACtex: Acetate transport via diffusion (extracellular to periplasm) | Acetate [extracellular space] <=> Acetate [periplasm] | several | - | WP_046968444.1 | -
ALAALAtex: D-alanyl-D-alanine (DalaDala) transport via diffusion (extracellular to periplasm) | D-Alanyl-D-alanine [extracellular space] <=> D-Alanyl-D-alanine [periplasm] | several | - | - | -
ALAtex: L-alanine transport via diffusion (extracellular to periplasm) | L-Alanine [extracellular space] <=> L-Alanine [periplasm] | several | - | - | -
ANHGMtex: GlcNAc-anhMurNAc transport via diffusion (extracellular to periplasm) | N-Acetyl-D-glucosamine(anhydrous)N-Acetylmuramic acid [extracellular space] <=> N-Acetyl-D-glucosamine(anhydrous)N-Acetylmuramic acid [periplasm] | several | - | - | -
ARGtex: L-arginine transport via diffusion (extracellular to periplasm) | L-Arginine [extracellular space] <=> L-Arginine [periplasm] | several | - | - | -
ASNtex: L-asparagine transport via diffusion (extracellular to periplasm) | L-Asparagine [extracellular space] <=> L-Asparagine [periplasm] | several | - | - | -
ASO3tex: Arsenite transport via diffusion (extracellular to periplasm) | Arsenite [extracellular space] <=> Arsenite [periplasm] | several | - | - | -
BALAtex: Beta-alanine transport via diffusion (extracellular to periplasm) | Beta-Alanine [extracellular space] <=> Beta-Alanine [periplasm] | several | - | - | -
BUTtex: Butyrate transport via diffusion (extracellular to periplasm) | Butyrate (n-C4:0) [extracellular space] <=> Butyrate (n-C4:0) [periplasm] | several | - | WP_046968444.1 | -
CA2tex: Calcium (Ca+2) transport via diffusion (extracellular to periplasm) | Calcium [extracellular space] <=> Calcium [periplasm] | several | 3.6.3.8 | WP_046968444.1 | -
CD2tex: Cadmium (Cd+2) transport via diffusion (extracellular to periplasm) | Cadmium [extracellular space] <=> Cadmium [periplasm] | several | - | WP_046968444.1 | -
CHLtex: Choline transport via diffusion (extracellular to periplasm) | Choline [extracellular space] <=> Choline [periplasm] | several | - | - | -
CLBtex: Cellobiose transport transport via diffusion extracellular to periplasm | Cellobiose [extracellular space] <=> Cellobiose [periplasm] | several | - | WP_046966240.1 | -
CLBtpp: Cellobiose transport via permease | Cellobiose [periplasm] => Cellobiose [cytosol] | several | - | - | -
CLtex: Chloride (Cl-1) transport via diffusion (extracellular to periplasm) | Chloride [extracellular space] <=> Chloride [periplasm] | several | - | WP_046968444.1 | -
CO2tex: CO2 transport via diffusion (extracellular to periplasm) | CO2 [extracellular space] <=> CO2 [periplasm] | several | - | WP_046968444.1 | -
COBALT2tex: Cobalt (Co+2) transport via diffusion (extracellular to periplasm) | Co2+ [extracellular space] <=> Co2+ [periplasm] | several | - | WP_046968444.1 | -
CU2tex: Copper (Cu+2) transport via diffusion (extracellular to periplasm) | Cu2+ [extracellular space] <=> Cu2+ [periplasm] | several | - | WP_046968444.1 | -
CUtex: Copper (Cu+1) transport via diffusion (extracellular to periplasm) | Cu+ [extracellular space] <=> Cu+ [periplasm] | several | - | WP_046968444.1 | -
CYStex: L-cysteine transport via diffusion (extracellular to periplasm) | L-Cysteine [extracellular space] <=> L-Cysteine [periplasm] | several | - | - | -
DARBtex: D-arabinose transport via diffusion (extracellular to periplasm) | D Arabinose [extracellular space] <=> D Arabinose [periplasm] | several | - | WP_046966240.1 | -
DCAtex: Decanoate transport via diffusion (extracellular to periplasm) | Decanoate (n-C10:0) [extracellular space] <=> Decanoate (n-C10:0) [periplasm] | several | - | - | -
DSERtex: D-serine transport via diffusion (extracellular to periplasm) | D-Serine [extracellular space] <=> D-Serine [periplasm] | several | - | - | -
ETOHtex: Ethanol transport via diffusion (extracellular to periplasm) | Ethanol [extracellular space] <=> Ethanol [periplasm] | several | - | WP_046968444.1 | -
FE2tex: Iron (II) transport via diffusion (extracellular to periplasm) | Fe2+ [extracellular space] <=> Fe2+ [periplasm] | several | - | WP_046968444.1 | -
FE3tex: Iron (III) transport via diffusion (extracellular to periplasm) | Fe3+ [extracellular space] <=> Fe3+ [periplasm] | several | - | WP_046968444.1 | -
FORtex: Formate transport via diffusion (extracellular to periplasm) | Formate [extracellular space] <=> Formate [periplasm] | several | - | WP_046968444.1 | -
FUCtex: L-fucose transport via diffusion (extracellular to periplasm) | L-Fucose [extracellular space] <=> L-Fucose [periplasm] | several | - | - | -
FUMtex: Fumarate transport via diffusion (extracellular to periplasm) | Fumarate [extracellular space] <=> Fumarate [periplasm] | several | - | - | -
G3PEtex: Glycero-3-phosphoethanolamine transport via diffusion (extracellular to periplasm) | Sn-Glycero-3-phosphoethanolamine [extracellular space] <=> Sn-Glycero-3-phosphoethanolamine [periplasm] | several | - | - | -
GALBDtex: Beta D-galactose transport via diffusion (extracellular to periplasm) | Beta D-Galactose [extracellular space] <=> Beta D-Galactose [periplasm] | several | - | - | -
GALURtex: D-galacturonate transport via diffusion (extracellular to periplasm) | D-Galacturonate [extracellular space] <=> D-Galacturonate [periplasm] | several | - | WP_046968444.1 | -
GLCtex: Glucose transport via diffusion (extracellular to periplasm) | D-Glucose [extracellular space] <=> D-Glucose [periplasm] | several | - | WP_078023252.1 | -
GLCURtex: D-glucuronat transport via diffusion (extracellular to periplasm) | D-Glucuronate [extracellular space] <=> D-Glucuronate [periplasm] | several | - | WP_046968444.1 | -
GLYBtex: Glycine betaine transport via diffusion (extracellular to periplasm) | Glycine betaine [extracellular space] <=> Glycine betaine [periplasm] | several | - | - | -
GLYCtex: Glycerol transport via diffusion (extracellular to periplasm) | Glycerol [extracellular space] <=> Glycerol [periplasm] | several | - | WP_046968444.1 or WP_078023252.1 | -
GLYtex: Glycine transport via diffusion (extracellular to periplasm) | Glycine [extracellular space] <=> Glycine [periplasm] | several | - | - | -
GSNtex: Guanosine transport via diffusion (extracellular to periplasm) | Guanosine [extracellular space] <=> Guanosine [periplasm] | several | - | - | -
H2Otex: H2O transport via diffusion (extracellular to periplasm) | H2O [extracellular space] <=> H2O [periplasm] | several | - | WP_046965695.1 or WP_046966226.1 or WP_046968444.1 (can also be spontaneous) | -
H2Stex: H2s transport via diffusion (extracellular to periplasm) | Hydrogen sulfide [extracellular space] <=> Hydrogen sulfide [periplasm] | several | - | - | -
H2tex: Hydrogen transport via diffusion (extracellular to periplasm) | H2 [extracellular space] <=> H2 [periplasm] | several | - | WP_046968444.1 | -
HOMtex: L-homoserine transport via diffusion (extracellular to periplasm) | L-Homoserine [extracellular space] <=> L-Homoserine [periplasm] | several | - | - | -
Htex: Proton transport via diffusion (extracellular to periplasm) | H+ [extracellular space] <=> H+ [periplasm] | several | - | WP_046968444.1 | -
HYXNtex: Hypoxanthine transport via diffusion (extracellular to periplasm) | Hypoxanthine [extracellular space] <=> Hypoxanthine [periplasm] | several | - | WP_046968444.1 | -
ILEtex: L-isoleucine transport via diffusion (extracellular to periplasm) | L-Isoleucine [extracellular space] <=> L-Isoleucine [periplasm] | several | - | WP_046968444.1 | -
Ktex: Potassium transport via diffusion (extracellular to periplasm) | Potassium [extracellular space] <=> Potassium [periplasm] | several | - | WP_046968444.1 | -
LALADGLUtex: L-alanyl-D-glutamate transport via diffusion (extracellular to periplasm) | L-alanine-D-glutamate [extracellular space] <=> L-alanine-D-glutamate [periplasm] | several | - | - | -
LALALGLUtex: L-alanyl-L-glutamate transport via diffusion (extracellular to periplasm) | L-alanine-L-glutamate [extracellular space] <=> L-alanine-L-glutamate [periplasm] | several | - | - | -
LEUtex: L-leucine transport via diffusion (extracellular to periplasm) | L-Leucine [extracellular space] <=> L-Leucine [periplasm] | several | - | WP_046968444.1 | -
MEOHtex: Methanol transport via diffusion (extracellular to periplasm) | Methanol [extracellular space] <=> Methanol [periplasm] | several | - | WP_046968444.1 | -
MG2tex: Magnesium (Mg+2) transport via diffusion (extracellular to periplasm) | Magnesium [extracellular space] <=> Magnesium [periplasm] | several | - | WP_046968444.1 | -
MNtex: Manganese (Mn+2) transport via diffusion (extracellular to periplasm) | Mn2+ [extracellular space] <=> Mn2+ [periplasm] | several | - | WP_046968444.1 | -
MOBDtex: Molybdate transport via diffusion (extracellular to periplasm) | Molybdate [extracellular space] <=> Molybdate [periplasm] | several | - | WP_046968444.1 | -
NAtex: Sodium transport via diffusion (extracellular to periplasm) | Sodium [extracellular space] <=> Sodium [periplasm] | several | - | WP_046968444.1 | -
NH4tex: Ammonia transport via diffusion (extracellular to periplasm) | Ammonium [extracellular space] <=> Ammonium [periplasm] | several | - | WP_046968444.1 (can also be spontaneous) | -
NI2tex: Nickel transport via diffusion (extracellular to periplasm) | Nickel [extracellular space] <=> Nickel [periplasm] | several | - | WP_046968444.1 | -
NO2tex: Nitrite transport via diffusion (extracellular to periplasm) | Nitrite [extracellular space] <=> Nitrite [periplasm] | several | - | WP_046968444.1 | -
NO3tex: Nitrate transport via diffusion (extracellular to periplasm) | Nitrate [extracellular space] <=> Nitrate [periplasm] | several | - | WP_046968444.1 | -
OAAtex: Oxaloacetate transport via diffusion extracellular to periplasm | Oxaloacetate [extracellular space] <=> Oxaloacetate [periplasm] | several | 5.3.2.2 | - | -
OCTAtex: Octanoate transport via diffusion (extracellular to periplasm) | Octanoate (n-C8:0) [extracellular space] <=> Octanoate (n-C8:0) [periplasm] | several | - | - | -
OROTtex: Orotate transport via diffusion (extracellular to periplasm) | Orotate [extracellular space] <=> Orotate [periplasm] | several | - | - | -
PItex: Phosphate transport via diffusion (extracellular to periplasm) | Phosphate [extracellular space] <=> Phosphate [periplasm] | several | - | WP_046968444.1 | -
PPAtex: Propionate transport via diffusion | Propionate (n-C3:0) [extracellular space] <=> Propionate (n-C3:0) [periplasm] | several | - | WP_046968444.1 | -
PROGLYtex: L-Prolinylglycine transport via diffusion (extracellular to periplasm) | L-Prolinylglycine [extracellular space] <=> L-Prolinylglycine [periplasm] | several | - | - | -
PYRtex: Pyruvate transport via diffusion (extracellular to periplasm) | Pyruvate [extracellular space] <=> Pyruvate [periplasm] | several | - | WP_046968444.1 | -
RAFFtex: Raffinose transport transport via diffusion extracellular to periplasm | Raffinose [extracellular space] <=> Raffinose [periplasm] | several | - | WP_046966240.1 | -
RIBtex: Ribose transport via diffusion (extracellular to periplasm) | D-Ribose [extracellular space] <=> D-Ribose [periplasm] | several | - | - | -
SALCNtex: Salicin transport transport via diffusion extracellular to periplasm | Salicin [extracellular space] <=> Salicin [periplasm] | several | - | WP_046966240.1 | -
SO3tex: Sulfite transport via diffusion (extracellular to periplasm) | Sulfite [extracellular space] <=> Sulfite [periplasm] | several | - | WP_046968444.1 | -
SO4tex: Sulfate transport via diffusion (extracellular to periplasm) | Sulfate [extracellular space] <=> Sulfate [periplasm] | several | - | WP_046968444.1 | -
SPMDtex: Spermidine transport via diffusion (extracellular to periplasm) | Spermidine [extracellular space] <=> Spermidine [periplasm] | several | - | - | -
SUCCtex: Succinate transport via diffusion (extracellular to periplasm) | Succinate [extracellular space] <=> Succinate [periplasm] | several | - | - | -
TARTRDtex: D-tartrate transport via diffusion (extracellular to periplasm) | D-tartrate [extracellular space] <=> D-tartrate [periplasm] | several | - | - | -
TAURtex: Taurine transport via diffusion (extracellular to periplasm) | Taurine [extracellular space] <=> Taurine [periplasm] | several | - | WP_046968444.1 | -
TSULtex: Thiosulfate transport via diffusion (extracellular to periplasm) | Thiosulfate [extracellular space] <=> Thiosulfate [periplasm] | several | - | WP_046968444.1 | -
VALtex: L-valine transport via diffusion (extracellular to periplasm) | L-Valine [extracellular space] <=> L-Valine [periplasm] | several | - | WP_046968444.1 | -
XYLtex: D-xylose transport via diffusion (extracellular to periplasm) | D-Xylose [extracellular space] <=> D-Xylose [periplasm] | several | - | - | -
Zn2tex: Zinc (Zn+2) transport via diffusion (extracellular to periplasm) | Zinc [extracellular space] <=> Zinc [periplasm] | several | - | WP_046968444.1 | -

Genes: WP_046966240.1, WP_046968444.1, WP_078023252.1, WP_046965695.1, WP_046966226.1